Carbohydrates and related molecules in Aeromonas fluvialis LMG 24681
Subsystem of EMBL GEMs Aeromonas fluvialis LMG 24681, a genome-scale metabolic model of Aeromonas fluvialis LMG 24681. It holds 6 reactions and 2 genes.
The model file names no subsystems; reactions are grouped by the subsystem or pathway that their identifiers have in BiGG, VMH, KEGG or MetaCyc, so a group may be only a fragment of its pathway.

- H2O + Cellobiose => 2 D-Glucose in the extracellular space. Beta glucosidase  cellobiose (EC 3.2.1.21, 3.2.1.74), encoded by WP_042009666.1.
- H2O + Alpha Methyl D glucoside => D-Glucose + Methanol in the extracellular space. Beta glucosidase  methyl alpha D glucoside (EC 3.2.1.21), encoded by WP_042009666.1.
- H2O + Beta Methylglucoside => D-Glucose + Methanol in the extracellular space. Beta glucosidase (EC 3.2.1.21), encoded by WP_042009666.1.
- H2O + Formamide => Formate + Ammonium in the cytosol. FORAMD (EC 3.5.1.49), encoded by WP_042011773.1.
- ATP + 2-Inosose => ADP + Dihydroxyacetone phosphate + 2 H+ + Malonate semialdehyde in the cytosol. Inositol catabolic reactions  lumped, no gene assigned.
- H2O + Salicin 6-phosphate => D-Glucose 6-phosphate + 2 Hydroxymethyl phenol in the cytosol. Salicin 6 phosphate glucohydrolase (EC 3.2.1.86), encoded by WP_042009666.1.

Genes: WP_042009666.1, WP_042011773.1